Organism: Clostridium butyricum E4 str. BoNT E BL5262. Proteins placed by automatic annotation (unreviewed entries).

Sub-pathway: cob(II)yrinate a,c-diamide from sirohydrochlorin (anaerobic route)
Step 2 of 10: cobalt-factor II C(20)-methyltransferase (EC 2.1.1.151). Genes: cobI (CLP_1115, C4IKJ1)
  Co-precorrin-2 + S-adenosyl-L-methionine = Co-precorrin-3 + S-adenosyl-L-homocysteine + H(+) [RHEA:17997]
Step 6 of 10: cobalt-precorrin-5B (C(1))-methyltransferase (EC 2.1.1.195). Genes: cbiD (CLP_1112, C4IKI8)
  Co-precorrin-5B + S-adenosyl-L-methionine = Co-precorrin-6A + S-adenosyl-L-homocysteine [RHEA:26285]

Sub-pathway: adenosylcobalamin from cob(II)yrinate a,c-diamide
Step 5 of 7: adenosylcobinamide-phosphate guanylyltransferase (EC 2.7.7.62); adenosylcobinamide kinase (EC 2.7.1.156). Genes: CLP_4405 (C4IN29), CLP_4407 (C4IN31)
  adenosylcob(III)inamide phosphate + GTP + H(+) = adenosylcob(III)inamide-GDP + diphosphate [RHEA:22712]
  adenosylcob(III)inamide + GTP = adenosylcob(III)inamide phosphate + GDP + H(+) [RHEA:15765]
  adenosylcob(III)inamide + ATP = adenosylcob(III)inamide phosphate + ADP + H(+) [RHEA:15769]
Step 7 of 7: adenosylcobinamide-GDP ribazoletransferase (EC 2.7.8.26). Genes: cobS (CLP_4406, C4IN30)
  alpha-ribazole 5'-phosphate + adenosylcob(III)inamide-GDP = adenosylcob(III)alamin 5'-phosphate + GMP + H(+) [RHEA:23560]
  alpha-ribazole + adenosylcob(III)inamide-GDP = adenosylcob(III)alamin + GMP + H(+) [RHEA:16049]

Not placed at a step:
Member: threonine-phosphate decarboxylase (EC 4.1.1.81). Genes: CLP_1121 (C4IKK1)
  O-phospho-L-threonine + H(+) = (R)-1-aminopropan-2-yl phosphate + CO2 [RHEA:11492]
Other members. Genes: cbiN (CLP_0600, C4IBS7), cbiM (CLP_0601, C4IBS8), cobH (CLP_1110, C4IKI6), cbiE (CLP_1113, C4IKI9), CLP_1114 (C4IKJ0), cobM (CLP_1116, C4IKJ2), cobJ (CLP_1118, C4IKJ8), cobK (CLP_1119, C4IKJ9), cobD (CLP_1120, C4IKK0), cobQ (CLP_1122, C4IKK2), cobQ (CLP_4403, C4IN27)

Pathway: adenosylcobalamin biosynthesis (cofactor biosynthesis) in Clostridium butyricum E4 str. BoNT E BL5262.
